Two-component system - Clostridium cellulovorans
KEGG pathway ccb02020
Organism: Clostridium cellulovorans (Prokaryotes > Bacteria > Clostridia > Clostridium)
Derived from the reference map by orthology, which does not show that the pathway is active here.
Class: Environmental Information Processing > Signal transduction

Two-component signal transduction systems enable bacteria to sense, respond, and adapt to changes in their environment or in their intracellular state. Each two-component system consists of a sensor protein-histidine kinase (HK) and a response regulator (RR). In the prototypical two-component pathway, the sensor HK phosphorylates its own conserved His residue in response to a signal(s) in the environment. Subsequently, the phosphoryl group of HK is transferred onto a specific Asp residue on the RR. The activated RR can then effect changes in cellular physiology, often by regulating gene expression. Two-component pathways thus often enable cells to sense and respond to stimuli by inducing changes in transcription.

## Interactions and regulation (reference wiring, genes placed by orthology)
- Key: -> activation, -| inhibition, => induced expression, =| repressed expression, --- binding, -+- dissociation, ..> indirect effect, -/- lost interaction, ... state change.
- Orthophosphate is linked to Clocel_1853 [phoR]/Clocel_0481 [phoR] (relation type not given)
- Clocel_1853 [phoR]/Clocel_0481 [phoR] -> Clocel_1852 [phoB1]/Clocel_0918 [phoB1] (phosphorylation)
- Clocel_1852 [phoB1]/Clocel_0918 [phoB1] => Clocel_2509 [ALP]
- Clocel_0925 [ydfH] -> Clocel_0926 [ydfI] (phosphorylation)
- Bacitracin is linked to the complex of Clocel_0904 [braE] + Clocel_0903 [braD] (relation type not given)
- Clocel_2538 [hupR] => Clocel_1155 [hyaA]; Clocel_1156 [hyaB]
- Clocel_3449 [ciaH]/Clocel_1480 [ciaH] -| Clocel_3448 [ciaR]/Clocel_1479 [ciaR]
- Clocel_3448 [ciaR]/Clocel_1479 [ciaR] => Clocel_3448 [ciaR]/Clocel_1479 [ciaR]; Clocel_3449 [ciaH]/Clocel_1480 [ciaH]
- the complex of Clocel_1693 [cheA]/Clocel_2547 [cheA]/Clocel_4033 [cheA] + Clocel_2173 [mcp] group (Clocel_2173 [mcp], Clocel_0575 [mcp], Clocel_0025 [mcp], Clocel_0026 [mcp], Clocel_0027 [mcp], Clocel_0201 [mcp], Clocel_3466 [mcp], Clocel_1151 [mcp], Clocel_1204 [mcp], Clocel_1209 [mcp], Clocel_3455 [mcp], Clocel_0995 [mcp], Clocel_1164 [mcp], Clocel_4164 [mcp], Clocel_1859 [mcp], Clocel_4179 [mcp], Clocel_2579 [mcp], Clocel_2666 [mcp], Clocel_2698 [mcp], Clocel_0705 [mcp], Clocel_0715 [mcp], Clocel_2501 [mcp], Clocel_2541 [mcp], Clocel_2545 [mcp], Clocel_2549 [mcp], Clocel_2397 [mcp], Clocel_3087 [mcp], Clocel_3098 [mcp], Clocel_3927 [mcp], Clocel_4030 [mcp], Clocel_4031 [mcp], Clocel_0476 [mcp], Clocel_0479 [mcp], Clocel_0484 [mcp], Clocel_0532 [mcp], Clocel_0541 [mcp], Clocel_0542 [mcp], Clocel_0547 [mcp], Clocel_0576 [mcp], Clocel_0602 [mcp], Clocel_2933 [mcp]) + Clocel_1696 [cheW] group (Clocel_1696 [cheW], Clocel_1689 [cheW], Clocel_2546 [cheW], Clocel_4032 [cheW]) -> Clocel_1092 [cheY] group (Clocel_1092 [cheY], Clocel_1695 [cheY], Clocel_2577 [cheY], Clocel_2548 [cheY], Clocel_4034 [cheY]); Clocel_1691 [cheB]/Clocel_2543 [cheB]/Clocel_4028 [cheB]; Clocel_2495 [cheV] (phosphorylation)
- Clocel_1691 [cheB]/Clocel_2543 [cheB]/Clocel_4028 [cheB] -| Clocel_2173 [mcp] group (demethylation)
- Clocel_1692 [cheR]/Clocel_2544 [cheR]/Clocel_4029 [cheR] -> Clocel_2173 [mcp] group (methylation)
- Clocel_0110 [vanSB] -> Clocel_2491 [vanRC] (phosphorylation)
- Clocel_2491 [vanRC] => Clocel_0361 [vanY]
- Clocel_1315 [arlS] -> Clocel_1314 [arlR] (phosphorylation)
- Clocel_0703 [kinE] -> Clocel_1943 [spo0A] (phosphorylation)
- Clocel_1234 [agrD]/Clocel_1319 [agrD] is linked to Clocel_1129 [agrC]/Clocel_4253 [agrC]/Clocel_0855 [agrC] via AIP-1/AIP-2/AIP-3
- Clocel_1129 [agrC]/Clocel_4253 [agrC]/Clocel_0855 [agrC] -> Clocel_1130 [agrA] group (Clocel_1130 [agrA], Clocel_4252 [agrA], Clocel_4258 [agrA], Clocel_0854 [agrA]) (phosphorylation)
- Clocel_0036 [yesM] group (Clocel_0036 [yesM], Clocel_2724 [yesM], Clocel_2593 [yesM], Clocel_3203 [yesM], Clocel_4070 [yesM], Clocel_3841 [yesM], Clocel_1819 [yesM], Clocel_4081 [yesM]) -> Clocel_0037 [yesN] group (Clocel_0037 [yesN], Clocel_3486 [yesN], Clocel_2723 [yesN], Clocel_3202 [yesN], Clocel_4066 [yesN], Clocel_4082 [yesN], Clocel_3842 [yesN], Clocel_1818 [yesN], Clocel_2592 [yesN]) (phosphorylation)
- Clocel_1699 [flgM] -| Clocel_1735 [fliA]
- Clocel_0904 [braE] -> Clocel_4167 [braS]/Clocel_0902 [braS]
- Clocel_4167 [braS]/Clocel_0902 [braS] -> Clocel_4168 [braR]/Clocel_0901 [braR] (phosphorylation)
- Clocel_4168 [braR]/Clocel_0901 [braR] => Clocel_0903 [braD]; Clocel_0904 [braE]; Clocel_4166 [bceA]; Clocel_4165 [bceB]

## Genes
- Clocel_1853: multi-sensor signal transduction histidine kinase [K07636; EC 2.7.13.3]
- Clocel_0481: integral membrane sensor signal transduction histidine kinase [K07636; EC 2.7.13.3]
- Clocel_1852: two component transcriptional regulator, winged helix family [K07658]
- Clocel_0918: two component transcriptional regulator, winged helix family [K07658]
- Clocel_2509: Alkaline phosphatase [K01077; EC 3.1.3.1]
- Clocel_1854: phosphate binding protein [K02040]
- Clocel_0111: peptidase S1 and S6 chymotrypsin/Hap [K04771; EC 3.4.21.107]
- Clocel_1552: HtrA2 peptidase [K04771; EC 3.4.21.107]
- Clocel_3430: flagellin domain protein [K02406]
- Clocel_1710: flagellin domain protein [K02406]
- Clocel_2380: flagellin domain protein [K02406]
- Clocel_2381: flagellin domain protein [K02406]
- Clocel_2382: flagellin domain protein [K02406]
- Clocel_2384: flagellin domain protein [K02406]
- Clocel_1735: RNA polymerase, sigma 28 subunit, FliA/WhiG [K02405]
- Clocel_0122: MotA/TolQ/ExbB proton channel [K02556]
- Clocel_1724: MotA/TolQ/ExbB proton channel [K02556]
- Clocel_3079: MotA/TolQ/ExbB proton channel [K02556]
- Clocel_0246: two component transcriptional regulator, winged helix family [K07775]
- Clocel_0001: chromosomal replication initiator protein DnaA [K02313]
- Clocel_4166: ABC transporter related [K11631]
- Clocel_4165: protein of unknown function DUF214 [K11632]
- Clocel_0904: protein of unknown function DUF214 [K19084]
- Clocel_0903: ABC transporter related [K19083]
- Clocel_4167: integral membrane sensor signal transduction histidine kinase [K19081; EC 2.7.13.3]
- Clocel_0902: integral membrane sensor signal transduction histidine kinase [K19081; EC 2.7.13.3]
- Clocel_4168: two component transcriptional regulator, winged helix family [K19082]
- Clocel_0901: two component transcriptional regulator, winged helix family [K19082]
- Clocel_1121: integral membrane sensor signal transduction histidine kinase [K11633; EC 2.7.13.3]
- Clocel_3449: integral membrane sensor signal transduction histidine kinase [K14982; EC 2.7.13.3]
- Clocel_1480: integral membrane sensor signal transduction histidine kinase [K14982; EC 2.7.13.3]
- Clocel_3448: two component transcriptional regulator, winged helix family [K14983]
- Clocel_1479: two component transcriptional regulator, winged helix family [K14983]
- Clocel_0110: integral membrane sensor signal transduction histidine kinase [K18345; EC 2.7.13.3]
- Clocel_2491: two component transcriptional regulator, winged helix family [K18349]
- Clocel_0361: peptidase M15B and M15C DD-carboxypeptidase VanY/endolysin [K07260; EC 3.4.17.14]
- Clocel_1315: integral membrane sensor signal transduction histidine kinase [K18940; EC 2.7.13.3]
- Clocel_1314: two component transcriptional regulator, winged helix family [K18941]
- Clocel_4257: Lantibiotic dehydratase domain protein [K20483; EC 3.13.2.4]
- Clocel_4256: Lanthionine synthetase C family protein [K20484; EC 3.13.2.4]
- Clocel_4262: Lanthionine synthetase C family protein [K20484; EC 3.13.2.4]
- Clocel_0703: putative PAS/PAC sensor protein [K13533; EC 2.7.13.3]
- Clocel_1943: sporulation transcriptional activator Spo0A [K07699]
- Clocel_0393: malic protein NAD-binding [K00027; EC 1.1.1.38]
- Clocel_3461: ABC transporter related [K09697; EC 7.2.2.4]
- Clocel_3460: Na+ ABC transporter, NatB [K09696]
- Clocel_4255: Accessory gene regulator B [K07813]
- Clocel_1235: Accessory gene regulator B [K07813]
- Clocel_1318: Accessory gene regulator B [K07813]
- Clocel_1234: putative lipoprotein [K07800]
- Clocel_1319: putative lipoprotein [K07800]
- Clocel_1129: ATP-binding region ATPase domain protein [K07706; EC 2.7.13.3]
- Clocel_4253: ATP-binding region ATPase domain protein [K07706; EC 2.7.13.3]
- Clocel_0855: ATP-binding region ATPase domain protein [K07706; EC 2.7.13.3]
- Clocel_1130: two component transcriptional regulator, LytTR family [K07707]
- Clocel_4252: two component transcriptional regulator, LytTR family [K07707]
- Clocel_4258: two component transcriptional regulator, LytTR family [K07707]
- Clocel_0854: two component transcriptional regulator, LytTR family [K07707]
- Clocel_1704: carbon storage regulator, CsrA [K03563]
- Clocel_1609: hypothetical protein [K11621]
- Clocel_0925: integral membrane sensor signal transduction histidine kinase [K11623; EC 2.7.13.3]
- Clocel_0926: two component transcriptional regulator, LuxR family [K11624]
- Clocel_2865: nitrogen regulatory protein P-II [K04751]
- Clocel_2735: nitrogen regulatory protein P-II [K04751]
- Clocel_3873: glutamine synthetase catalytic region [K01915; EC 6.3.1.2]
- Clocel_0192: acetyl-CoA acetyltransferase [K00626; EC 2.3.1.9]
- Clocel_3058: acetyl-CoA acetyltransferase [K00626; EC 2.3.1.9]
- Clocel_2963: hypothetical protein [K02650]
- Clocel_2538: response regulator receiver protein [K19641]
- Clocel_1155: hydrogenase (NiFe) small subunit HydA [K06282; EC 1.12.99.6]
- Clocel_1156: nickel-dependent hydrogenase large subunit [K06281; EC 1.12.99.6]
- Clocel_1692: MCP methyltransferase, CheR-type [K00575; EC 2.1.1.80]
- Clocel_2544: MCP methyltransferase, CheR-type [K00575; EC 2.1.1.80]
- Clocel_4029: MCP methyltransferase, CheR-type [K00575; EC 2.1.1.80]
- Clocel_2173: methyl-accepting chemotaxis sensory transducer with Cache sensor [K03406]
- Clocel_0575: methyl-accepting chemotaxis sensory transducer [K03406]
- Clocel_0025: methyl-accepting chemotaxis sensory transducer [K03406]
- Clocel_0026: methyl-accepting chemotaxis sensory transducer [K03406]
- Clocel_0027: methyl-accepting chemotaxis sensory transducer [K03406]
- Clocel_0201: methyl-accepting chemotaxis sensory transducer [K03406]
- Clocel_3466: methyl-accepting chemotaxis sensory transducer [K03406]
- Clocel_1151: methyl-accepting chemotaxis sensory transducer [K03406]
- Clocel_1204: methyl-accepting chemotaxis sensory transducer [K03406]
- Clocel_1209: methyl-accepting chemotaxis sensory transducer [K03406]
- Clocel_3455: methyl-accepting chemotaxis sensory transducer with Cache sensor [K03406]
- Clocel_0995: methyl-accepting chemotaxis sensory transducer [K03406]
- Clocel_1164: methyl-accepting chemotaxis sensory transducer [K03406]
- Clocel_4164: methyl-accepting chemotaxis sensory transducer [K03406]
- Clocel_1859: methyl-accepting chemotaxis sensory transducer with Cache sensor [K03406]
- Clocel_4179: methyl-accepting chemotaxis sensory transducer [K03406]
- Clocel_2579: methyl-accepting chemotaxis sensory transducer [K03406]
- Clocel_2666: methyl-accepting chemotaxis sensory transducer [K03406]
- Clocel_2698: methyl-accepting chemotaxis sensory transducer [K03406]
- Clocel_0705: methyl-accepting chemotaxis sensory transducer with Cache sensor [K03406]
- Clocel_0715: methyl-accepting chemotaxis sensory transducer with Cache sensor [K03406]
- Clocel_2501: methyl-accepting chemotaxis sensory transducer [K03406]
- Clocel_2541: methyl-accepting chemotaxis sensory transducer [K03406]
- Clocel_2545: methyl-accepting chemotaxis sensory transducer [K03406]
- Clocel_2549: methyl-accepting chemotaxis sensory transducer [K03406]
- Clocel_2397: methyl-accepting chemotaxis sensory transducer [K03406]
- Clocel_3087: methyl-accepting chemotaxis sensory transducer [K03406]
- Clocel_3098: methyl-accepting chemotaxis sensory transducer with Cache sensor [K03406]
- Clocel_3927: methyl-accepting chemotaxis sensory transducer [K03406]
- Clocel_4030: methyl-accepting chemotaxis sensory transducer [K03406]
- Clocel_4031: histidine kinase HAMP region domain protein [K03406]
- Clocel_0476: methyl-accepting chemotaxis sensory transducer with Cache sensor [K03406]
- Clocel_0479: methyl-accepting chemotaxis sensory transducer [K03406]
- Clocel_0484: methyl-accepting chemotaxis sensory transducer [K03406]
- Clocel_0532: methyl-accepting chemotaxis sensory transducer [K03406]
- Clocel_0541: methyl-accepting chemotaxis sensory transducer [K03406]
- Clocel_0542: methyl-accepting chemotaxis sensory transducer with Cache sensor [K03406]
- Clocel_0547: methyl-accepting chemotaxis sensory transducer [K03406]
- Clocel_0576: methyl-accepting chemotaxis sensory transducer [K03406]
- Clocel_0602: methyl-accepting chemotaxis sensory transducer with Cache sensor [K03406]
- Clocel_2933: methyl-accepting chemotaxis sensory transducer [K03406]
- Clocel_1696: CheW protein [K03408]
- Clocel_1689: CheW protein [K03408]
- Clocel_2546: CheW protein [K03408]
- Clocel_4032: CheW protein [K03408]
- Clocel_1693: CheA signal transduction histidine kinase [K03407; EC 2.7.13.3]
- Clocel_2547: CheA signal transduction histidine kinase [K03407; EC 2.7.13.3]
- Clocel_4033: CheA signal transduction histidine kinase [K03407; EC 2.7.13.3]
- Clocel_1092: response regulator receiver protein [K03413]
- Clocel_1695: response regulator receiver protein [K03413]
- Clocel_2577: response regulator receiver protein [K03413]
- Clocel_2548: response regulator receiver protein [K03413]
- Clocel_4034: response regulator receiver protein [K03413]
- Clocel_1691: CheB methylesterase [K03412; EC 3.1.1.61, 3.5.1.44]
- Clocel_2543: response regulator receiver modulated CheB methylesterase [K03412; EC 3.1.1.61, 3.5.1.44]
- Clocel_4028: response regulator receiver modulated CheB methylesterase [K03412; EC 3.1.1.61, 3.5.1.44]
- Clocel_2495: response regulator receiver modulated CheW protein [K03415]
- Clocel_1000: transcriptional regulator, Crp/Fnr family [K10914]
- Clocel_0036: integral membrane sensor signal transduction histidine kinase [K07718; EC 2.7.13.3]
- Clocel_2724: integral membrane sensor signal transduction histidine kinase [K07718; EC 2.7.13.3]
- Clocel_2593: integral membrane sensor signal transduction histidine kinase [K07718; EC 2.7.13.3]
- Clocel_3203: multi-sensor signal transduction histidine kinase [K07718; EC 2.7.13.3]
- Clocel_4070: integral membrane sensor signal transduction histidine kinase [K07718; EC 2.7.13.3]
- Clocel_3841: multi-sensor signal transduction histidine kinase [K07718; EC 2.7.13.3]
- Clocel_1819: putative sensor with HAMP domain [K07718; EC 2.7.13.3]
- Clocel_4081: integral membrane sensor signal transduction histidine kinase [K07718; EC 2.7.13.3]
- Clocel_0037: two component transcriptional regulator, AraC family [K07720]
- Clocel_3486: two component transcriptional regulator, AraC family [K07720]
- Clocel_2723: two component transcriptional regulator, AraC family [K07720]
- Clocel_3202: two component transcriptional regulator, AraC family [K07720]
- Clocel_4066: two component transcriptional regulator, AraC family [K07720]
- Clocel_4082: two component transcriptional regulator, AraC family [K07720]
- Clocel_3842: two component transcriptional regulator, AraC family [K07720]
- Clocel_1818: two component transcriptional regulator, AraC family [K07720]
- Clocel_2592: two component transcriptional regulator, AraC family [K07720]
- Clocel_3059: UDP-N-acetylglucosamine 2-epimerase [K01791; EC 5.1.3.14]
- Clocel_1424: Pectinesterase [K01051; EC 3.1.1.11]
- Clocel_3114: Pectinesterase [K01051; EC 3.1.1.11]
- Clocel_3662: Cellulase [K01179; EC 3.2.1.4]
- Clocel_0905: Cellulase [K01179; EC 3.2.1.4]
- Clocel_0070: peptidase M42 family protein [K01179; EC 3.2.1.4]
- Clocel_0072: peptidase M42 family protein [K01179; EC 3.2.1.4]
- Clocel_0983: glycoside hydrolase family 5 [K01179; EC 3.2.1.4]
- Clocel_3359: Cellulase [K01179; EC 3.2.1.4]
- Clocel_2816: glycoside hydrolase family 9 [K01179; EC 3.2.1.4]
- Clocel_2819: glycoside hydrolase family 9 [K01179; EC 3.2.1.4]
- Clocel_2741: glycoside hydrolase family 9 [K01179; EC 3.2.1.4]
- Clocel_1624: glycoside hydrolase family 9 [K01179; EC 3.2.1.4]
- Clocel_3111: glycoside hydrolase family 5 [K01179; EC 3.2.1.4]
- Clocel_3242: glycoside hydrolase family 5 [K01179; EC 3.2.1.4]
- Clocel_1432: glycoside hydrolase family 5 [K01179; EC 3.2.1.4]
- Clocel_1420: LPXTG-motif cell wall anchor domain protein [K01179; EC 3.2.1.4]
- Clocel_2821: glycoside hydrolase family 9 [K01179; EC 3.2.1.4]
- Clocel_1478: glycoside hydrolase family 9 [K01179; EC 3.2.1.4]
- Clocel_1150: glycoside hydrolase family 5 [K01179; EC 3.2.1.4]
- Clocel_0912: Cellulase [K01179; EC 3.2.1.4]
- Clocel_2822: glycoside hydrolase family 9 [K01179; EC 3.2.1.4]
- Clocel_1477: glycoside hydrolase family 9 [K01179; EC 3.2.1.4]
- Clocel_1476: glycoside hydrolase family 9 [K01179; EC 3.2.1.4]
- Clocel_2606: LPXTG-motif cell wall anchor domain protein [K01179; EC 3.2.1.4]
- Clocel_0619: glycoside hydrolase family 5 [K01179; EC 3.2.1.4]
- Clocel_0930: glycoside hydrolase family 9 [K01179; EC 3.2.1.4]
- Clocel_2576: glycoside hydrolase family 9 [K01179; EC 3.2.1.4]
- Clocel_1699: Anti-sigma-28 factor FlgM family protein [K02398]

## Compounds on the reference map, across all species
Oxygen; Orthophosphate; L-Glutamate; D-Glucose; Manganese; Oxaloacetate; Zinc cation; Succinate; L-Aspartate; L-Glutamine; Copper; Nitrite; D-Glucose 6-phosphate; Fumarate; (S)-Malate; Citrate; Acetoacetate; CO; Potassium cation; Nitrate; Hydrogen; Nickel; Magnesium cation; Ubiquinone; Nitric oxide; L-Noradrenaline; Nitrogen; L-Adrenaline; Menaquinone; L-Fucose; Trimethylamine N-oxide; Bacitracin; Tetrathionate; (3R)-3-Hydroxydodecanoyl-[acyl-carrier protein]; 2-Demethylmenaquinone; Fe-enterobactin; Vancomycin; Lead; Polymyxin B; N-(3-(S)-Hydroxybutyryl)homoserine lactone; 3-Hydroxy-palmitic acid methyl ester; Ramoplanin A2; Colistin sulfate; Fe3+; AI-2; 3',5'-Cyclic diGMP; CAI-1; 12-Methyltetradecanoic acid; cis-11-Methyl-2-dodecenoic acid; AIP-1; CSP; AIP-2; AIP-3; AIP-4; AgrD1 peptide

## Related pathways
- Oxidative phosphorylation; Peptidoglycan biosynthesis; Nitrogen metabolism; Bacterial chemotaxis; Flagellar assembly; Bacterial secretion system
